Pathway: Butanoate metabolism - Psychroserpens ponticola
KEGG pathway ppon00650
Organism: Psychroserpens ponticola (Prokaryotes > Bacteria > Bacteroidota > Psychroserpens)
Derived from the reference map by orthology, which does not show that the pathway is active here.
Class: Metabolism > Carbohydrate metabolism

Reactions:
- Acetyl-CoA <=> Acetoacetyl-CoA. 2 Acetyl-CoA <=> CoA + Acetoacetyl-CoA (R00238, EC 2.3.1.9). Catalysed by acetyl-CoA C-acetyltransferase: MUN68_009880.
- (S)-3-Hydroxy-3-methylglutaryl-CoA => Acetoacetate + Acetyl-CoA. (S)-3-Hydroxy-3-methylglutaryl-CoA <=> Acetyl-CoA + Acetoacetate (R01360, EC 4.1.3.4). Catalysed by hydroxymethylglutaryl-CoA lyase: MUN68_004005.
- Acetoacetate <=> Acetoacetyl-CoA. Succinyl-CoA + Acetoacetate <=> Succinate + Acetoacetyl-CoA (R00410, EC 2.8.3.5). Catalysed by 3-oxoacid CoA-transferase subunit A: MUN68_016205; 3-oxoacid CoA-transferase subunit B: MUN68_016200.
- Succinate <=> Fumarate. Quinone + Succinate <=> Hydroquinone + Fumarate (R02164, EC 1.3.5.1). Catalysed by succinate dehydrogenase flavoprotein subunit: MUN68_017425; succinate dehydrogenase iron-sulfur subunit: MUN68_017420; succinate dehydrogenase cytochrome b subunit: MUN68_017430.
- Pyruvate => (S)-2-Acetolactate. (S)-2-Acetolactate + CO2 <=> 2 Pyruvate (R00226, EC 2.2.1.6). Catalysed by acetolactate synthase I/II/III large subunit: ilvB (MUN68_001290); acetolactate synthase I/III small subunit: ilvN (MUN68_001295).
- Crotonoyl-CoA <=> (S)-3-Hydroxybutanoyl-CoA. (S)-3-Hydroxybutanoyl-CoA <=> Crotonoyl-CoA + H2O (R03026, EC 4.2.1.150). Catalysed by short-chain-enoyl-CoA hydratase: MUN68_016070.
- (S)-3-Hydroxybutanoyl-CoA <=> Acetoacetyl-CoA. (S)-3-Hydroxybutanoyl-CoA + NAD+ <=> Acetoacetyl-CoA + NADH + H+ (R01975, EC 1.1.1.35). Catalysed by 3-hydroxyacyl-CoA dehydrogenase: MUN68_011365.
- (S)-3-Hydroxybutanoyl-CoA <=> Acetoacetyl-CoA. (S)-3-Hydroxybutanoyl-CoA + NADP+ <=> Acetoacetyl-CoA + NADPH + H+ (R01976, EC 1.1.1.157). Catalysed by 3-hydroxybutyryl-CoA dehydrogenase: MUN68_001560, MUN68_010495.
